Methylglyoxal Degradation II (SMP0532468)

Organism: Cedecea davisae DSM 4568
Category: Metabolite Pathway / Metabolic
Propagated by homology from SMP0002096

Description:
The most common pathway for methylglyoxal detoxification is the glyoxalase system, which is composed of two enzymes that together convert methylglyoxal to (R)-lactate in the presence of glutathione. However, in E. coli, a single enzyme, glyoxalase III, catalyzes this conversion in a single step without involvement of glutathione. Activity of glyoxalase III increases at the transition to stationary phase and expression is dependent on RpoS, suggesting that this pathway may be important during stationary phase. (EcoCyc)

Proteins:
Transketolase

Genes in the diagram:
HMPREF0201_03922, HMPREF0201_04604

Compounds and other labels in the diagram:
Acetyl-CoA; an ubiquinol ; D-Lactic acid; Hydrogen Ion; L-Threonine; Protein; Pyruvaldehyde; Pyruvate; Pyruvic acid; ubiquinone; Water